Butanoate metabolism - Peterkaempfera podocarpi
KEGG pathway ppod00650
Organism: Peterkaempfera podocarpi (Prokaryotes > Bacteria > Actinomycetota > Peterkaempfera)
Projected from a reference pathway through KEGG orthologs, so not all of it need apply to this organism.
Only part of this genome's gene assignments is listed here.
Class: Metabolism > Carbohydrate metabolism

[GABA (gamma-Aminobutyrate) shunt (module M00027, partly present)]
1. L-Glutamate => 4-Aminobutanoate. Reaction R00261.
2. 4-Aminobutanoate <=> Succinate semialdehyde. 4-Aminobutanoate + 2-Oxoglutarate <=> Succinate semialdehyde + L-Glutamate (R01648, EC 2.6.1.19). Catalysed by 4-aminobutyrate aminotransferase: AB0761_30105; 4-aminobutyrate aminotransferase / (S)-3-amino-2-methylpropionate transaminase / 5-aminovalerate transaminase: gabT (AB0761_13215).
3. Succinate semialdehyde => Succinate. Succinate semialdehyde + NAD+ + H2O <=> Succinate + NADH + H+ (R00713, EC 1.2.1.16). Catalysed by succinate-semialdehyde dehydrogenase / glutarate-semialdehyde dehydrogenase: AB0761_34815. Alternatively: Succinate semialdehyde + NADP+ + H2O <=> Succinate + NADPH + H+ (R00714, EC 1.2.1.16, 1.2.1.79). Catalysed by succinate-semialdehyde dehydrogenase / glutarate-semialdehyde dehydrogenase: AB0761_34815.

[Further reactions]
Acetyl-CoA <=> Acetoacetyl-CoA. 2 Acetyl-CoA <=> CoA + Acetoacetyl-CoA (R00238, EC 2.3.1.9). Catalysed by acetyl-CoA C-acetyltransferase: AB0761_15915.
Succinate <=> Fumarate. Quinone + Succinate <=> Hydroquinone + Fumarate (R02164, EC 1.3.5.1). Catalysed by succinate dehydrogenase membrane anchor subunit: AB0761_22785.
Pyruvate => (S)-2-Acetolactate. (S)-2-Acetolactate + CO2 <=> 2 Pyruvate (R00226, EC 2.2.1.6). Catalysed by acetolactate synthase I/II/III large subunit: AB0761_13815; acetolactate synthase I/III small subunit: ilvN (AB0761_13810).
Crotonoyl-CoA => Butanoyl-CoA. Butanoyl-CoA + NADP+ <=> Crotonoyl-CoA + NADPH + H+ (R09738, EC 1.3.1.86). Catalysed by crotonyl-CoA reductase: ccrA (AB0761_11175).
